# Lipid metabolism > fatty acid biosynthesis > acetyl-CoA generation > plastidial pyruvate dehydrogenase complex > E1 pyruvate dehydrogenase subcomplex

Organism: Calamus simplicifolius
Source: MapMan bin assignment (PLAZA 5.0)

Lipid metabolism > fatty acid biosynthesis > acetyl-CoA generation > plastidial pyruvate dehydrogenase complex > E1 pyruvate dehydrogenase subcomplex > subunit beta (1):
CALSI_Maker00021712

Identifier: 5.1.2.2.1
Parent bin: Lipid metabolism > fatty acid biosynthesis > acetyl-CoA generation > plastidial pyruvate dehydrogenase complex
Child terms with annotated genes: Lipid metabolism > fatty acid biosynthesis > acetyl-CoA generation > plastidial pyruvate dehydrogenase complex > E1 pyruvate dehydrogenase subcomplex > subunit beta (1)
